Pathway: beta-Lactam resistance - Comamonas odontotermitis
KEGG pathway codo01501
Organism: Comamonas odontotermitis (Prokaryotes > Bacteria > Betaproteobacteria > Comamonas)
Genes are placed on KEGG's reference pathway by orthology. The organism may not use every step.
Class: Human Diseases > Drug resistance: antimicrobial

[Interactions and regulation (reference wiring, genes placed by orthology)]
  UDPMurNAc(oyl-L-Ala-D-gamma-Glu-L-Lys-D-Ala-D-Ala) inhibits LAD35_07465 [ampR].
  bla inhibits beta-Lactam antibiotics.
  beta-Lactam antibiotics inhibits LAD35_00530 [mrcA]/LAD35_17575 [mrcA], mrdA, LAD35_03125 [ftsI] and the complex of LAD35_02210 [acrB]/LAD35_10450 [acrB]/LAD35_12730 [acrB] + LAD35_02215 [acrA]/LAD35_10455 [acrA]/LAD35_12735 [acrA] + LAD35_09510 [tolC] group (LAD35_09510 [tolC], LAD35_14340 [tolC], LAD35_01515 [oprM], LAD35_02205 [oprM], LAD35_05930 [oprM], LAD35_08095 [oprM], LAD35_10445 [oprM], LAD35_14470 [oprM]).
  beta-Lactam antibiotics indirectly activates LAD35_01680 [ampG].
  LAD35_01680 [ampG] indirectly activates nagZ.
  nagZ indirectly inhibits LAD35_07465 [ampR].

[Genes]
  LAD35_01680: MFS transporter [K08218]
  nagZ (LAD35_04510): beta-N-acetylhexosaminidase [K01207; EC 3.2.1.52]
  LAD35_07465: LysR family transcriptional regulator [K17850]
  bla (LAD35_07470): class A beta-lactamase [K17836; EC 3.5.2.6]
  bla (LAD35_19810): class A beta-lactamase [K17836; EC 3.5.2.6]
  LAD35_02215: efflux RND transporter periplasmic adaptor subunit [K03585]
  LAD35_10455: efflux RND transporter periplasmic adaptor subunit [K03585]
  LAD35_12735: efflux RND transporter periplasmic adaptor subunit [K03585]
  LAD35_02210: efflux RND transporter permease subunit [K18138]
  LAD35_10450: efflux RND transporter permease subunit [K18138]
  LAD35_12730: efflux RND transporter permease subunit [K18138]
  LAD35_01515: efflux transporter outer membrane subunit [K18139]
  LAD35_02205: efflux transporter outer membrane subunit [K18139]
  LAD35_05930: efflux transporter outer membrane subunit [K18139]
  LAD35_08095: efflux transporter outer membrane subunit [K18139]
  LAD35_10445: efflux transporter outer membrane subunit [K18139]
  LAD35_14470: efflux transporter outer membrane subunit [K18139]
  LAD35_09510: TolC family outer membrane protein [K12340]
  LAD35_14340: TolC family protein [K12340]
  LAD35_00530: transglycosylase domain-containing protein [K05366; EC 2.4.99.28, 3.4.16.4]
  LAD35_17575: penicillin-binding protein 1A [K05366; EC 2.4.99.28, 3.4.16.4]
  mrdA (LAD35_01865): penicillin-binding protein 2 [K05515; EC 3.4.16.4]
  LAD35_03125: penicillin-binding protein 2 [K03587; EC 3.4.16.4]
